C5-Branched dibasic acid metabolism - Streptomyces alfalfae
KEGG pathway ssia00660
Organism: Streptomyces alfalfae (Prokaryotes > Bacteria > Actinomycetota > Streptomyces)
Projected from a reference pathway through KEGG orthologs, so not all of it need apply to this organism.
Class: Metabolism > Carbohydrate metabolism

Isoleucine biosynthesis, pyruvate => 2-oxobutanoate (module M00535, partly present):
1) Pyruvate => (R)-2-Methylmalate. Reaction R07399. No gene is listed for this step.
2) (R)-2-Methylmalate <=> 2-Methylmaleate. (R)-2-Methylmalate <=> 2-Methylmaleate + H2O (R03896, EC 4.2.1.35). Catalysed by 3-isopropylmalate/(R)-2-methylmalate dehydratase large subunit: A7J05_03130, A7J05_11015; 3-isopropylmalate/(R)-2-methylmalate dehydratase small subunit: A7J05_03125, A7J05_11010.
3) 2-Methylmaleate <=> D-erythro-3-Methylmalate. 2-Methylmaleate + H2O <=> D-erythro-3-Methylmalate (R03898, EC 4.2.1.35). Catalysed by 3-isopropylmalate/(R)-2-methylmalate dehydratase large subunit: A7J05_03130, A7J05_11015; 3-isopropylmalate/(R)-2-methylmalate dehydratase small subunit: A7J05_03125, A7J05_11010.
4) D-erythro-3-Methylmalate <=> 2-Oxobutanoate. 2-Oxobutanoate + CO2 + NADH + H+ <=> D-erythro-3-Methylmalate + NAD+ (R00994, EC 1.1.1.85). Catalysed by 3-isopropylmalate dehydrogenase: A7J05_11210.

Further reactions:
- Pyruvate => (S)-2-Acetolactate. (S)-2-Acetolactate + CO2 <=> 2 Pyruvate (R00226, EC 2.2.1.6). Catalysed by acetolactate synthase I/II/III large subunit: A7J05_11280, A7J05_23425; acetolactate synthase I/III small subunit: A7J05_11275.
- Itaconate <=> Itaconyl-CoA. ATP + Itaconate + CoA <=> ADP + Orthophosphate + Itaconyl-CoA (R02404, EC 6.2.1.5). Catalysed by succinyl-CoA synthetase alpha subunit: A7J05_14545; succinyl-CoA synthetase beta subunit: A7J05_14550.
- Itaconyl-CoA <=> Itaconate. Succinyl-CoA + Itaconate <=> Succinate + Itaconyl-CoA (R02407, EC 2.8.3.-). Catalysed by itaconate CoA-transferase: A7J05_30430.
- (S)-2-Methylmalate <=> (3S)-Citramalyl-CoA. Succinyl-CoA + (S)-2-Methylmalate <=> Succinate + (3S)-Citramalyl-CoA (R03154, EC 2.8.3.22). Catalysed by itaconate CoA-transferase: A7J05_30430.
